# Cytoskeleton organisation > plastid movement > actin stability co-factor (PMIR)

Organism: Sequoiadendron giganteum
Source: MapMan bin assignment (PLAZA 5.0)

Genes assigned to this bin (2):
- SEGI_02945
- SEGI_24965

Identifier: 20.5.5
Parent bin: Cytoskeleton organisation > plastid movement
